Pathway: Glycine, serine and threonine metabolism - Bacillus altitudinis
KEGG pathway balt00260
Organism: Bacillus altitudinis (Prokaryotes > Bacteria > Bacilli > Bacillus)
The steps and any description are KEGG's general ones. This genome's genes are matched to them by orthology.
Class: Metabolism > Amino acid metabolism

## Threonine biosynthesis, aspartate => homoserine => threonine (module M00018, complete in this genome)
(1) L-Aspartate => 4-Phospho-L-aspartate. ATP + L-Aspartate <=> ADP + 4-Phospho-L-aspartate (R00480, EC 2.7.2.4). Catalysed by aspartate kinase: CFN77_02190, dapG (CFN77_08730), CFN77_13495.
(2) 4-Phospho-L-aspartate => L-Aspartate 4-semialdehyde. L-Aspartate 4-semialdehyde + Orthophosphate + NADP+ <=> 4-Phospho-L-aspartate + NADPH + H+ (R02291, EC 1.2.1.11). Catalysed by aspartate-semialdehyde dehydrogenase: asd (CFN77_08725).
(3) L-Aspartate 4-semialdehyde <=> L-Homoserine. L-Homoserine + NAD+ <=> L-Aspartate 4-semialdehyde + NADH + H+ (R01773, EC 1.1.1.3). Catalysed by homoserine dehydrogenase: CFN77_15520. Alternatively: L-Homoserine + NADP+ <=> L-Aspartate 4-semialdehyde + NADPH + H+ (R01775, EC 1.1.1.3). Catalysed by homoserine dehydrogenase: CFN77_15520.
(4) L-Homoserine => O-Phospho-L-homoserine. ATP + L-Homoserine <=> ADP + O-Phospho-L-homoserine (R01771, EC 2.7.1.39). Catalysed by homoserine kinase: CFN77_15510.
(5) O-Phospho-L-homoserine => L-Threonine. O-Phospho-L-homoserine + H2O <=> L-Threonine + Orthophosphate (R01466, EC 4.2.3.1). Catalysed by threonine synthase: CFN77_09385, CFN77_15515.

## Betaine biosynthesis, choline => betaine (module M00555, complete in this genome)
(1) Choline => Betaine aldehyde. Choline + NAD+ <=> Betaine aldehyde + NADH + H+ (R08557, EC 1.1.1.1). Catalysed by choline dehydrogenase: CFN77_14790. Alternatively: Choline + NADP+ <=> Betaine aldehyde + NADPH + H+ (R08558, EC 1.1.1.1). Catalysed by choline dehydrogenase: CFN77_14790.
(2) Betaine aldehyde => Betaine. Betaine aldehyde + NAD+ + H2O <=> Betaine + NADH + 2 H+ (R02565, EC 1.2.1.8). Catalysed by betaine-aldehyde dehydrogenase: betB (CFN77_14795). Alternatively: Betaine aldehyde + NADP+ + H2O <=> Betaine + NADPH + 2 H+ (R02566, EC 1.2.1.8). Catalysed by betaine-aldehyde dehydrogenase: betB.

## Serine biosynthesis, glycerate-3P => serine (module M00020, complete in this genome)
(1) 3-Phospho-D-glycerate <=> 3-Phosphonooxypyruvate. 3-Phospho-D-glycerate + NAD+ <=> 3-Phosphonooxypyruvate + NADH + H+ (R01513, EC 1.1.1.95). Catalysed by D-3-phosphoglycerate dehydrogenase / 2-oxoglutarate reductase: CFN77_10940.
(2) 3-Phosphonooxypyruvate <=> O-Phospho-L-serine. O-Phospho-L-serine + 2-Oxoglutarate <=> 3-Phosphonooxypyruvate + L-Glutamate (R04173, EC 2.6.1.52). Catalysed by phosphoserine aminotransferase: serC (CFN77_05050).
(3) O-Phospho-L-serine => L-Serine. O-Phospho-L-serine + H2O <=> L-Serine + Orthophosphate (R00582, EC 3.1.3.3). Catalysed by phosphoserine phosphatase: CFN77_13650.

## Glycine cleavage system (module M00621, complete in this genome)
(1) Glycine + Lipoylprotein <=> [Protein]-S8-aminomethyldihydrolipoyllysine + CO2 (R03425, EC 1.4.4.2). Catalysed by glycine cleavage system P protein (glycine dehydrogenase) subunit 1: CFN77_11705; glycine cleavage system P protein (glycine dehydrogenase) subunit 2: CFN77_11700.
(2) [Protein]-S8-aminomethyldihydrolipoyllysine + Tetrahydrofolate <=> Dihydrolipoylprotein + 5,10-Methylenetetrahydrofolate + Ammonia (R04125, EC 2.1.2.10). Catalysed by glycine cleavage system T protein (aminomethyltransferase): gcvT (CFN77_11710).
(3) Dihydrolipoylprotein => Lipoylprotein. Dihydrolipoylprotein + NAD+ <=> Lipoylprotein + NADH + H+ (R03815, EC 1.8.1.4). Catalysed by dihydrolipoyl dehydrogenase: lpdA (CFN77_02680), lpdA (CFN77_06565), lpdA (CFN77_07440), lpdA (CFN77_11490).
(4) From the substrate of step 2: Glycine + Tetrahydrofolate => Ammonia + 5,10-Methylenetetrahydrofolate. Glycine + Tetrahydrofolate + NAD+ <=> 5,10-Methylenetetrahydrofolate + Ammonia + CO2 + NADH + H+ (R01221, EC 1.4.1.27). Catalysed by glycine cleavage system P protein (glycine dehydrogenase) subunit 1: CFN77_11705; glycine cleavage system P protein (glycine dehydrogenase) subunit 2: CFN77_11700; dihydrolipoyl dehydrogenase: lpdA; glycine cleavage system T protein (aminomethyltransferase): gcvT; glycine cleavage system H protein: CFN77_15775.

## Further reactions
- L-Aspartate 4-semialdehyde => L-2,4-Diaminobutanoate. L-Glutamate + L-Aspartate 4-semialdehyde <=> 2-Oxoglutarate + L-2,4-Diaminobutanoate (R06977, EC 2.6.1.76). Catalysed by diaminobutyrate-2-oxoglutarate transaminase: CFN77_05440.
- Glycine <=> L-Serine. 5,10-Methylenetetrahydrofolate + Glycine + H2O <=> Tetrahydrofolate + L-Serine (R00945, EC 2.1.2.1). Catalysed by glycine hydroxymethyltransferase: CFN77_17670.
- L-Serine => Pyruvate. L-Serine <=> Pyruvate + Ammonia (R00220, EC 4.3.1.17, 4.3.1.19). Catalysed by L-serine dehydratase: sdaAB (CFN77_08105), sdaAA (CFN77_08110); threonine dehydratase: ilvA (CFN77_10285).
- L-Cystathionine <=> L-Cysteine. L-Cystathionine + H2O <=> L-Cysteine + Ammonia + 2-Oxobutanoate (R01001, EC 4.4.1.1). Catalysed by cystathionine gamma-lyase / homocysteine desulfhydrase: CFN77_12615.
- L-2,4-Diaminobutanoate => 1,3-Diaminopropane. L-2,4-Diaminobutanoate <=> 1,3-Diaminopropane + CO2 (R07650, EC 4.1.1.86). Catalysed by L-2,4-diaminobutyrate decarboxylase: CFN77_03815, CFN77_05445.
- Glycine <=> L-2-Amino-3-oxobutanoic acid. Acetyl-CoA + Glycine <=> CoA + L-2-Amino-3-oxobutanoic acid (R00371, EC 2.3.1.29). Catalysed by glycine C-acetyltransferase: CFN77_08855.
- L-Threonine => 2-Oxobutanoate. L-Threonine <=> 2-Oxobutanoate + Ammonia (R00996, EC 4.3.1.19). Catalysed by threonine dehydratase: ilvA.
- L-Threonine => L-2-Amino-3-oxobutanoic acid. L-Threonine + NAD+ <=> L-2-Amino-3-oxobutanoic acid + NADH + H+ (R01465, EC 1.1.1.103). Catalysed by threonine 3-dehydrogenase: tdh (CFN77_08850).
- L-Serine => L-Tryptophan. L-Serine + Indoleglycerol phosphate <=> L-Tryptophan + D-Glyceraldehyde 3-phosphate + H2O (R02722, EC 4.2.1.20). Catalysed by tryptophan synthase alpha chain: CFN77_10705; tryptophan synthase beta chain: trpB (CFN77_10710).
- D-Glycerate <=> Hydroxypyruvate. D-Glycerate + NAD+ <=> Hydroxypyruvate + NADH + H+ (R01388, EC 1.1.1.81). Catalysed by glyoxylate/hydroxypyruvate/2-ketogluconate reductase: CFN77_16590.
- D-Glycerate <=> Hydroxypyruvate. D-Glycerate + NADP+ <=> Hydroxypyruvate + NADPH + H+ (R01392, EC 1.1.1.79, 1.1.1.81). Catalysed by glyoxylate/hydroxypyruvate/2-ketogluconate reductase: CFN77_16590.
- D-Glycerate => 2-Phospho-D-glycerate. D-Glycerate + ATP <=> 2-Phospho-D-glycerate + ADP (R08572, EC 2.7.1.165). Catalysed by glycerate 2-kinase: CFN77_19115.
- 2-Phospho-D-glycerate <=> 3-Phospho-D-glycerate (R01518, EC 5.4.2.11, 5.4.2.12). Catalysed by 2,3-bisphosphoglycerate-dependent phosphoglycerate mutase: CFN77_04450; 2,3-bisphosphoglycerate-independent phosphoglycerate mutase: CFN77_16335.

## Modules complete in this genome
- Serine biosynthesis, glycerate-3P => serine (M00020)
- Threonine biosynthesis, aspartate => homoserine => threonine (M00018)
- Betaine biosynthesis, choline => betaine (M00555)
- Glycine cleavage system (M00621)
